Adenosylcobalamin biosynthesis in Formosa agariphila KMM 3901

Class: Cofactor biosynthesis. Proteins placed by automatic annotation (unreviewed entries).

Sub-pathway: adenosylcobalamin from cob(II)yrinate a,c-diamide
Step 2 of 7: corrinoid adenosyltransferase (EC 2.5.1.17). Genes: BN863_8410 (T2KJE2)
  2 cob(II)alamin + reduced [electron-transfer flavoprotein] + 2 ATP = 2 adenosylcob(III)alamin + 2 triphosphate + oxidized [electron-transfer flavoprotein] + 3 H(+) [RHEA:28671]
  2 cob(II)yrinate a,c diamide + reduced [electron-transfer flavoprotein] + 2 ATP = 2 adenosylcob(III)yrinate a,c-diamide + 2 triphosphate + oxidized [electron-transfer flavoprotein] + 3 H(+) [RHEA:11528]
